dTDP-L-rhamnose biosynthesis

Organism: Zea mays CML247
Source: MaizeGDB_E2P2_CML247 E2P2 pathway table (computationally predicted pathway/genome database)

Reaction steps:
1. D-glucopyranose 6-phosphate <=> α-D-glucopyranose 1-phosphate (EC 5.4.2.2; PHOSPHOGLUCMUT-RXN)
   enzyme: phosphoglucomutase (alpha-D-glucose-1,6-bisphosphate-dependent), encoded by Zm00023ab057000, Zm00023ab164050, Zm00023ab222230, Zm00023ab315540, Zm00023ab318480, Zm00023ab453570
2. dTTP + α-D-glucopyranose 1-phosphate + H+ => dTDP-α-D-glucose + diphosphate (EC 2.7.7.24; DTDPGLUCOSEPP-RXN)
   no enzyme is linked to this step in the database
3. dTDP-α-D-glucose => H2O + dTDP-4-dehydro-6-deoxy-α-D-glucopyranose (EC 4.2.1.46; DTDPGLUCDEHYDRAT-RXN)
   enzyme: dTDP-glucose 4,6-dehydratase, encoded by Zm00023ab269580
4. dTDP-4-dehydro-6-deoxy-α-D-glucopyranose => dTDP-4-dehydro-β-L-rhamnose (EC 5.1.3.13; DTDPDEHYDRHAMEPIM-RXN)
   enzyme: dTDP-4-dehydrorhamnose 3,5-epimerase, encoded by Zm00023ab257940
5. dTDP-4-dehydro-β-L-rhamnose + NADPH + H+ => dTDP-β-L-rhamnose + NADP+ (EC 1.1.1.133; DTDPDEHYRHAMREDUCT-RXN)
   enzyme: dTDP-4-dehydrorhamnose reductase, encoded by Zm00023ab257940

Genes (8): Zm00023ab057000, Zm00023ab164050, Zm00023ab222230, Zm00023ab315540, Zm00023ab318480, Zm00023ab453570, Zm00023ab269580, Zm00023ab257940

Identifier: DTDPRHAMSYN-PWY
Pathway class: dTDP-sugar Biosynthesis
Evidence in the reference record: experimental

Summary (from the reference record of this pathway):
β-L-rhamnopyranose is a deoxysugar that functions as a building block of the glycan component of the lipopolysaccharide present in ECA, the enterobacterial common antigen, and of the O-antigens of many bacterial species [PMID 11114506, 14670712]. L-rhamnose is also a component of the plant cell wall pectic polysaccharides rhamnogalacturonan type I and rhamnogalacturonan type II and is present in diverse plant secondary metabolites including anthocyanins, flavonoids and triterpenoids. L-rhamnose has also been observed in archaebacteria. For example, it is the terminal saccharide of the tetrasaccharide attached to the surface (S)-layer glycoprotein Asn-498 of the halophilic archaeon Haloferax volcanii [PMID 22029420, 24194539, 24831810]. Some bacteria such as the actinomycete Saccharopolyspora spinosa also utilize β-L-rhamnopyranose as a component of secondary metabolites (see spinosyn A biosynthesis for an example) [PMID 11544225] [PMID 19126547]. Like most deoxysugars, β-L-rhamnopyranose is synthesized in the activated form of a nucleotide sugar - dTDP-β-L-rhamnose. However, at least in some plants, such as mung bean (Vigna radiata), both dTDP-β-L-rhamnose and UDP-β-L-rhamnose act as sugar donors for the rhamnosylation of flavonoids [PMID 13864832]. Biosynthesis starts with α-D-glucopyranose 1-phosphate, which is activated by dTTP and converted to dTDP-4-dehydro-6-deoxy-α-D-glucopyranose in two steps. The first enzyme of the pathway, RmlA (RfbA) (EC 2.7.7.24), catalyzes the transfer of a thymidylmonophosphate nucleotide to α-D-glucopyranose 1-phosphate [PMID 11053865]. The second enzyme, RmlB (EC 4.2.1.46), catalyzes the oxidation of the C4 hydroxyl group of the sugar, followed by dehydration [PMID 10666612, 11243820]. These two steps are common in the synthesis of many modified sugars used for O-antigen synthesis (see superpathway of dTDP-glucose-derived O-antigen building blocks biosynthesis). dTDP-4-dehydro-6-deoxy-α-D-glucopyranose is then converted to dTDP-4-dehydro-β-L-rhamnose by the action of RmlC (EC 5.1.3.13) [PMID 10089454, 10802738]. In most organisms this enzyme only participates in β-L-rhamnopyranose production, although in some streptomyces species it also participates in synthesis of dTDP-4-O-demethyl-β-L-noviose (see dTDP-4-O-demethyl-β-L-noviose biosynthesis) [PMID 15752721]. The final enzyme of this pathway, EC 1.1.1.133, dTDP-4-dehydrorhamnose reductase, reduces the carbon at the 4th position, resulting in β-L-rhamnopyranose [PMID 10666586]. The pathway is ubiquitous and highly conserved in both Gram-positive and Gram-negative bacteria. It is also found in plants, fungi, and lower eukaryotes [PMID 27009306]. The last two enzymatic activities (epimerase and reductase) are performed in plants by one bifunctional enzyme, NRS/ER [PMID 15020741].
